# TMEM141
Organism: Homo sapiens
Evidence: text mining, prediction, high-throughput screens or automatic expansion of pathway diagrams; not curated as such by hand
Identifier: Q96I45
Protein name: Transmembrane protein 141

Text-mined or predicted regulation:
Transcription factors without a cited paper, each regulates transcription of TMEM141: CEBPA, E2F4, EGR1, FOS, TFAP2C [PAZAR, DoRothEA confidence D]; CTCF [ENCODE-proximal, PAZAR, DoRothEA confidence D]; FOXA1, NRF1, ZEB1 [ENCODE-proximal]

Intercellular roles and location: intracellular, transmembrane